Organism: Fragaria vesca
Source: MapMan bin assignment (PLAZA 5.0)

Purine transporter (3):
FvH4_7g02562, FvH4_5g07290, FvH4_7g25660

Transporter (10):
FvH4_2g03650, FvH4_6g42410, FvH4_3g07530, FvH4_5g16610, FvH4_3g24260, FvH4_4g34940, FvH4_2g32910, FvH4_1g19590, FvH4_2g24020, FvH4_2g40710

MapMan bin: Solute transport > carrier-mediated transport > APC superfamily > NCS-2 family
Identifier: 24.2.3.3
Parent bin: Solute transport > carrier-mediated transport > APC superfamily
Child terms with annotated genes: Solute transport > carrier-mediated transport > APC superfamily > NCS-2 family > purine transporter (AZG) (3); Solute transport > carrier-mediated transport > APC superfamily > NCS-2 family > solute transporter (NAT) (10)
